Regulon: Sphfalx0161s0021 targets
Species: Sphagnum fallax
Database: PlantRegMap
Method: promoter scan with the factor's binding motif, no further support

Genes with the motif in their promoter (254):
Sphfalx0277s0004, Sphfalx0000s0698, Sphfalx0048s0029, Sphfalx0394s0002, Sphfalx0034s0004, Sphfalx0127s0007, Sphfalx0050s0093, Sphfalx0087s0050, Sphfalx0256s0011, Sphfalx0127s0040, Sphfalx0101s0004, Sphfalx0005s0164, Sphfalx0001s0338, Sphfalx0083s0037, Sphfalx0040s0155, Sphfalx0037s0044, Sphfalx0034s0100, Sphfalx0233s0011, Sphfalx0030s0170, Sphfalx0028s0105, Sphfalx0474s0003, Sphfalx0013s0028, Sphfalx0071s0063, Sphfalx0002s0167, Sphfalx0107s0031,
Sphfalx0087s0057, Sphfalx0035s0131, Sphfalx0223s0025, Sphfalx0064s0124, Sphfalx0264s0022, Sphfalx0000s0375, Sphfalx0134s0059, Sphfalx0012s0148, Sphfalx0044s0073, Sphfalx0021s0136, Sphfalx0003s0068, Sphfalx0067s0032, Sphfalx0137s0036, Sphfalx0004s0023, Sphfalx0028s0106, Sphfalx0034s0135, Sphfalx0091s0020, Sphfalx0309s0004, Sphfalx0154s0014, Sphfalx0190s0024, Sphfalx0045s0071, Sphfalx0057s0022, Sphfalx0035s0059, Sphfalx0072s0095, Sphfalx0017s0020,
Sphfalx0102s0019, Sphfalx0274s0012, Sphfalx0038s0124, Sphfalx0034s0011, Sphfalx0136s0020, Sphfalx0083s0032, Sphfalx0292s0014, Sphfalx0183s0022, Sphfalx0513s0002, Sphfalx0074s0073, Sphfalx0340s0004, Sphfalx0035s0054, Sphfalx0004s0041, Sphfalx0046s0024, Sphfalx0062s0135, Sphfalx0032s0098, Sphfalx0022s0100, Sphfalx0013s0208, Sphfalx0038s0021, Sphfalx0026s0171, Sphfalx0048s0069, Sphfalx0065s0074, Sphfalx0049s0062, Sphfalx0795s0001, Sphfalx0182s0016,
Sphfalx0027s0119, Sphfalx0027s0074, Sphfalx0028s0096, Sphfalx0109s0006, Sphfalx0079s0029, Sphfalx0083s0055, Sphfalx0127s0045, Sphfalx0049s0064, Sphfalx0032s0096, Sphfalx0086s0069, Sphfalx0115s0078, Sphfalx0004s0017, Sphfalx0014s0097, Sphfalx0003s0249, Sphfalx0051s0063, Sphfalx0283s0002, Sphfalx0016s0226, Sphfalx0000s0033, Sphfalx0016s0227, Sphfalx0002s0107, Sphfalx0054s0039, Sphfalx0042s0008, Sphfalx0147s0031, Sphfalx0141s0014, Sphfalx0130s0028,
Sphfalx0113s0004, Sphfalx0006s0199, Sphfalx0023s0187, Sphfalx0011s0002, Sphfalx0146s0040, Sphfalx0010s0033, Sphfalx0080s0077, Sphfalx0053s0112, Sphfalx0043s0031, Sphfalx0029s0201, Sphfalx0004s0028, Sphfalx0300s0013, Sphfalx0030s0050, Sphfalx0159s0026, Sphfalx0071s0080, Sphfalx0063s0017, Sphfalx0037s0107, Sphfalx0000s0374, Sphfalx0180s0042, Sphfalx0017s0190, Sphfalx0019s0182, Sphfalx0196s0030, Sphfalx0003s0151, Sphfalx0091s0038, Sphfalx0010s0053,
Sphfalx0072s0051, Sphfalx0072s0102, Sphfalx0014s0089, Sphfalx0254s0009, Sphfalx0096s0084, Sphfalx0007s0219, Sphfalx0007s0050, Sphfalx0037s0085, Sphfalx0213s0031, Sphfalx0019s0072, Sphfalx0000s0490, Sphfalx0003s0047, Sphfalx0229s0009, Sphfalx0022s0115, Sphfalx0118s0019, Sphfalx0083s0083, Sphfalx0135s0035, Sphfalx0269s0018, Sphfalx0032s0071, Sphfalx0076s0076, Sphfalx0214s0015, Sphfalx0250s0002, Sphfalx0206s0014, Sphfalx0004s0283, Sphfalx0287s0007,
Sphfalx0004s0098, Sphfalx0016s0066, Sphfalx0077s0108, Sphfalx0011s0195, Sphfalx0167s0036, Sphfalx0199s0001, Sphfalx0017s0126, Sphfalx0047s0152, Sphfalx0283s0014, Sphfalx0295s0005, Sphfalx0040s0130, Sphfalx0062s0048, Sphfalx0316s0006, Sphfalx0028s0148, Sphfalx0083s0061, Sphfalx0047s0010, Sphfalx0112s0018, Sphfalx0019s0017, Sphfalx0271s0001, Sphfalx0002s0171, Sphfalx0005s0307, Sphfalx0139s0038, Sphfalx0003s0037, Sphfalx0043s0092, Sphfalx0015s0146,
Sphfalx0086s0047, Sphfalx0045s0118, Sphfalx0028s0039, Sphfalx0013s0011, Sphfalx0039s0027, Sphfalx0109s0081, Sphfalx0122s0037, Sphfalx0310s0014, Sphfalx0015s0164, Sphfalx0055s0108, Sphfalx0118s0034, Sphfalx0276s0006, Sphfalx0129s0024, Sphfalx0051s0091, Sphfalx0040s0043, Sphfalx0110s0032, Sphfalx0077s0083, Sphfalx0068s0078, Sphfalx0164s0023, Sphfalx0200s0018, Sphfalx0002s0302, Sphfalx0001s0091, Sphfalx0396s0001, Sphfalx0182s0005, Sphfalx0053s0022,
Sphfalx0136s0009, Sphfalx0071s0020, Sphfalx0061s0078, Sphfalx0055s0074, Sphfalx0132s0046, Sphfalx0140s0041, Sphfalx0024s0020, Sphfalx0002s0223, Sphfalx0039s0056, Sphfalx0022s0128, Sphfalx0018s0116, Sphfalx0095s0081, Sphfalx0525s0001, Sphfalx0185s0016, Sphfalx0047s0156, Sphfalx0265s0004, Sphfalx0011s0236, Sphfalx0095s0080, Sphfalx0108s0081, Sphfalx0065s0140, Sphfalx0052s0059, Sphfalx0104s0026, Sphfalx0032s0080, Sphfalx0017s0133, Sphfalx0065s0130,
Sphfalx0357s0004, Sphfalx0178s0018, Sphfalx0161s0023, Sphfalx0005s0231, Sphfalx0137s0023, Sphfalx0004s0099, Sphfalx0328s0005, Sphfalx0136s0033, Sphfalx0249s0019, Sphfalx0113s0025, Sphfalx0134s0058, Sphfalx0034s0035, Sphfalx0086s0061, Sphfalx0009s0221, Sphfalx0105s0042, Sphfalx0058s0050, Sphfalx0071s0079, Sphfalx0000s0671, Sphfalx0083s0082, Sphfalx0104s0065, Sphfalx0033s0002, Sphfalx0042s0007, Sphfalx0217s0010, Sphfalx0057s0002, Sphfalx0035s0095,
Sphfalx0010s0068, Sphfalx0023s0119, Sphfalx0064s0126, Sphfalx0017s0007
